1-deoxy-D-xylulose 5-phosphate biosynthesis in Leptospira brenneri

Class: Metabolic intermediate biosynthesis. Proteins placed by automatic annotation (unreviewed entries).

Sub-pathway: 1-deoxy-D-xylulose 5-phosphate from D-glyceraldehyde 3-phosphate and pyruvate
Step 1 of 1: 1-deoxy-D-xylulose-5-phosphate synthase (EC 2.2.1.7). Genes: dxs (EHQ30_01810, A0A5F1Z735)
  D-glyceraldehyde 3-phosphate + pyruvate + H(+) = 1-deoxy-D-xylulose 5-phosphate + CO2 [RHEA:12605]
